Glycogen metabolism in Dromaius novaehollandiae

Class: Glycan biosynthesis. Proteins placed by automatic annotation (unreviewed entries).

Other members. Genes: PHKA1 (A0A8C4J086), PHKA2 (A0A8C4KCA8), PHKB (A0A8C4KKV5)
